A KEGG organism pathway
Organism: Hydrogenobacter thermophilus (Prokaryotes > Bacteria > Aquificota > Hydrogenobacter)
Genes are placed on KEGG's reference pathway by orthology. The organism may not use every step.

## Reactions
  L-Glutamate => L-Glutamyl 5-phosphate. ATP + L-Glutamate <=> ADP + L-Glutamyl 5-phosphate (R00239, EC 2.7.2.11). Catalysed by glutamate 5-kinase: proB (HTH_1850).
  L-Glutamyl 5-phosphate => L-Glutamate 5-semialdehyde. L-Glutamate 5-semialdehyde + Orthophosphate + NADP+ <=> L-Glutamyl 5-phosphate + NADPH + H+ (R03313, EC 1.2.1.41). Catalysed by glutamate-5-semialdehyde dehydrogenase: proA (HTH_0037).

This pathway is Carbapenem biosynthesis - Hydrogenobacter thermophilus.
KEGG pathway hth00332
Class: Metabolism > Biosynthesis of other secondary metabolites

Carbapenems are broad-spectrum beta-lactam antibiotics, which are often considered as the antibiotics of last resort. A naturally occurring carbapenem, thienamycin, was first discovered in Streptomyces cattleya. This diagram shows how a simple carbapenem, carbapenem-3-carboxylate, is synthesized from malonyl-CoA and pyrroline-5-carboxylate. For structurally complex carbapenems, such as thienamycin, olivanic acid, epi-thienamycin and carbapenems of the OA-6129 group, uncertainty remains about the mechanism and timing for the inversion of the C-5 carbapenam bridgehead, the desaturation of the C-2/C-3 bond and the attachment of the C-2 and C-6 side chains.
